LPS core biosynthesis in Amycolatopsis arida

Class: Bacterial outer membrane biogenesis. Proteins placed by automatic annotation (unreviewed entries).

Member: D-glycero-beta-D-manno-heptose 1-phosphate adenylyltransferase (EC 2.7.7.70). Genes: SAMN05421810_10651 (A0A1I5XGK2)
  D-glycero-beta-D-manno-heptose 1-phosphate + ATP + H(+) = ADP-D-glycero-beta-D-manno-heptose + diphosphate [RHEA:27465]
Member: D-glycero-beta-D-manno-heptose-7-phosphate kinase (EC 2.7.1.167); D-glycero-beta-D-manno-heptose 1-phosphate adenylyltransferase (EC 2.7.7.70). Genes: hldE (SAMN05421810_10834, A0A1I5YWQ9)
  D-glycero-beta-D-manno-heptose 7-phosphate + ATP = D-glycero-beta-D-manno-heptose 1,7-bisphosphate + ADP + H(+) [RHEA:27473]
  D-glycero-beta-D-manno-heptose 1-phosphate + ATP + H(+) = ADP-D-glycero-beta-D-manno-heptose + diphosphate [RHEA:27465]
